Cell wall polysaccharide biosynthesis in Prauserella rugosa

Class: Cell wall biogenesis. Proteins placed by automatic annotation (unreviewed entries).

Other members. Genes: JD82_03776 (A0A660CEY8), JD82_04505 (A0A660CGZ6)
